Pathway: Sphingolipid metabolism - Odobenus rosmarus divergens (Pacific walrus)
KEGG pathway oro00600
Organism: Odobenus rosmarus divergens (Pacific walrus) (Eukaryotes > Animals > Mammals > Carnivora)
Derived from the reference map by orthology, which does not show that the pathway is active here.
Class: Metabolism > Lipid metabolism

Sphingosine biosynthesis (module M00099, complete in this genome)
1. Palmitoyl-CoA => 3-Dehydrosphinganine. Palmitoyl-CoA + L-Serine <=> 3-Dehydrosphinganine + CoA + CO2 (R01281, EC 2.3.1.50). Catalysed by serine palmitoyltransferase: SPTLC1 (101377713), SPTLC2 (101382423), SPTLC3 (101386945).
2. 3-Dehydrosphinganine => Sphinganine. Sphinganine + NADP+ <=> 3-Dehydrosphinganine + NADPH + H+ (R02978, EC 1.1.1.102). Catalysed by 3-dehydrosphinganine reductase: KDSR (101372557).
3. Sphinganine => Dihydroceramide. Acyl-CoA + Sphinganine <=> CoA + Dihydroceramide (R06517, EC 2.3.1.291, 2.3.1.297, 2.3.1.298, 2.3.1.299). Catalysed by sphingoid base N-stearoyltransferase: CERS1 (101380694); sphingoid base N-palmitoyltransferase: CERS6 (101373517), CERS5 (101384709); very-long-chain ceramide synthase: CERS2 (101372787), CERS4 (101379762); very-long-chain ceramide synthase / ultra-long-chain ceramide synthase: CERS3 (101381953).
4. Dihydroceramide => N-Acylsphingosine. Dihydroceramide + 2 Ferrocytochrome b5 + Oxygen + 2 H+ <=> N-Acylsphingosine + 2 Ferricytochrome b5 + 2 H2O (R06519, EC 1.14.19.17). Catalysed by sphingolipid 4-desaturase/C4-monooxygenase: DEGS1 (101365656), DEGS2 (101366847).
5. N-Acylsphingosine => Sphingosine. N-Acylsphingosine + H2O <=> Fatty acid + Sphingosine (R01494, EC 3.5.1.23). Catalysed by alkaline ceramidase: ACER1 (101363287), ACER2 (101377033); acid ceramidase: ASAH1 (101384361); neutral ceramidase: ASAH2 (101371027).

Lactosylceramide biosynthesis (module M00066, complete in this genome)
1. N-Acylsphingosine => Glucosylceramide. UDP-glucose + N-Acylsphingosine <=> UDP + Glucosylceramide (R01497, EC 2.4.1.80). Catalysed by ceramide glucosyltransferase: UGCG (101368798).
2. Glucosylceramide => Lactosylceramide. Glucosylceramide + UDP-alpha-D-galactose <=> Lactosylceramide + UDP (R03354, EC 2.4.1.274). Catalysed by beta-1,4-galactosyltransferase 6: B4GALT6 (101384375); beta-1,4-galactosyltransferase 5: B4GALT5 (101382280).

Sulfoglycolipids biosynthesis, ceramide/1-alkyl-2-acylglycerol => sulfatide/seminolipid (module M00067, complete in this genome)
1. N-Acylsphingosine => Galactosylceramide. UDP-alpha-D-galactose + N-Acylsphingosine <=> UDP + Galactosylceramide (R01500, EC 2.4.1.47). Catalysed by ceramide galactosyltransferase: UGT8 (101383800).
2. Galactosylceramide => Sulfatide. 3'-Phosphoadenylyl sulfate + Galactosylceramide <=> Adenosine 3',5'-bisphosphate + Sulfatide (R04017, EC 2.8.2.11). Catalysed by galactosylceramide sulfotransferase: GAL3ST1 (101371578).
3. New starting compound: 1-Alkyl-2-acylglycerol => Galactosyl-1-alkyl-2-acylglycerol. 1-Alkyl-2-acylglycerol + UDP-alpha-D-galactose <=> Galactosyl-1-alkyl-2-acylglycerol + UDP (R10804, EC 2.4.1.47). Catalysed by ceramide galactosyltransferase: UGT8.
4. Galactosyl-1-alkyl-2-acylglycerol => Seminolipid. 3'-Phosphoadenylyl sulfate + Galactosyl-1-alkyl-2-acylglycerol <=> Adenosine 3',5'-bisphosphate + Seminolipid (R10805, EC 2.8.2.11). Catalysed by galactosylceramide sulfotransferase: GAL3ST1.

Further reactions
Sphingosine => Sphingosine 1-phosphate. Sphingosine + ATP <=> Sphingosine 1-phosphate + ADP (R01926, EC 2.7.1.91). Catalysed by sphingosine kinase: SPHK1 (101375807), SPHK2 (101376404).
Dihydroceramide => Sphinganine. Dihydroceramide + H2O <=> Fatty acid + Sphinganine (R06518, EC 3.5.1.23). Catalysed by dihydroceramidase: ACER3 (101363563); acid ceramidase: ASAH1; neutral ceramidase: ASAH2.
Sphinganine => Sphinganine 1-phosphate. ATP + Sphinganine <=> ADP + Sphinganine 1-phosphate (R02976, EC 2.7.1.91). Catalysed by sphingosine kinase: SPHK1, SPHK2.
Sphinganine 1-phosphate => Sphinganine. Sphinganine 1-phosphate + H2O <=> Sphinganine + Orthophosphate (R06520, EC 3.1.3.4). Catalysed by phospholipid phosphatase: PLPP1 (101370883), PLPP3 (101378709), PLPP2 (101384673); sphingosine-1-phosphate phosphatase 1: SGPP1 (101379255); sphingosine-1-phosphate phosphotase 2: SGPP2 (101365224).
Phytoceramide => Phytosphingosine. Phytoceramide + H2O <=> Fatty acid + Phytosphingosine (R06528, EC 3.5.1.23). Catalysed by acid ceramidase: ASAH1; neutral ceramidase: ASAH2.
N-Acylsphingosine => Ceramide 1-phosphate. ATP + N-Acylsphingosine <=> ADP + Ceramide 1-phosphate (R01495, EC 2.7.1.138). Catalysed by ceramide kinase: CERK (101364658).
Ceramide 1-phosphate => N-Acylsphingosine. Ceramide 1-phosphate + H2O <=> N-Acylsphingosine + Orthophosphate (R06522, EC 3.1.3.4). Catalysed by phospholipid phosphatase: PLPP1, PLPP3, PLPP2; sphingosine-1-phosphate phosphatase 1: SGPP1; sphingosine-1-phosphate phosphotase 2: SGPP2.
Galactosylceramide => N-Acylsphingosine. Galactosylceramide + H2O <=> D-Galactose + N-Acylsphingosine (R03617, EC 3.2.1.46). Catalysed by galactosylceramidase: GALC (101363316).
Sphingomyelin => N-Acylsphingosine. Sphingomyelin + H2O <=> N-Acylsphingosine + Choline phosphate (R02541, EC 3.1.4.12). Catalysed by sphingomyelin phosphodiesterase: SMPD1 (101383347); sphingomyelin phosphodiesterase 2: SMPD2 (101379830); sphingomyelin phosphodiesterase 3: SMPD3 (101376764); sphingomyelin phosphodiesterase 4: SMPD4 (101365096); ectonucleotide pyrophosphatase/phosphodiesterase family member 7: 101365413, ENPP7 (101369230).
N-Acylsphingosine <=> Sphingomyelin. N-Acylsphingosine + Phosphatidylcholine <=> Sphingomyelin + 1,2-Diacyl-sn-glycerol (R08969, EC 2.7.8.27). Catalysed by sphingomyelin synthase / ceramide phosphoethanolamine synthase / phosphatidylethanolamine phospholipase C: SGMS1 (101368457), SGMS2 (101371231).
N-Acylsphingosine => Ceramide phosphoethanolamine. Phosphatidylethanolamine + N-Acylsphingosine <=> Ceramide phosphoethanolamine + 1,2-Diacyl-sn-glycerol (R13541, EC 2.7.8.48). Catalysed by sphingomyelin synthase / ceramide phosphoethanolamine synthase / phosphatidylethanolamine phospholipase C: SGMS1, SGMS2; ceramide phosphoethanolamine synthase / phosphatidylethanolamine phospholipase C: SAMD8 (101374614).
Digalactosylceramide => Galactosylceramide. Digalactosylceramide + H2O <=> Galactosylceramide + D-Galactose (R04019, EC 3.2.1.22). Catalysed by alpha-galactosidase: GLA (101367352).
Sulfatide => Galactosylceramide. Sulfatide + H2O <=> Galactosylceramide + Sulfate (R04856, EC 3.1.6.8). Catalysed by arylsulfatase A: ARSA (101377712).
Digalactosylceramide => Digalactosylceramide sulfate. 3'-Phosphoadenylyl sulfate + Digalactosylceramide <=> Adenosine 3',5'-bisphosphate + Digalactosylceramide sulfate (R05105, EC 2.8.2.11). Catalysed by galactosylceramide sulfotransferase: GAL3ST1.
Sphingosine => N-Acylsphingosine. Acyl-CoA + Sphingosine <=> CoA + N-Acylsphingosine (R01496, EC 2.3.1.291, 2.3.1.297, 2.3.1.298, 2.3.1.299). Catalysed by sphingoid base N-stearoyltransferase: CERS1; sphingoid base N-palmitoyltransferase: CERS6, CERS5; very-long-chain ceramide synthase: CERS2, CERS4; very-long-chain ceramide synthase / ultra-long-chain ceramide synthase: CERS3.
Sphingosine => Psychosine. UDP-alpha-D-galactose + Sphingosine <=> UDP + Psychosine (R01928, EC 2.4.1.47). Catalysed by ceramide galactosyltransferase: UGT8.
Psychosine => Sphingosine. Psychosine + H2O <=> D-Galactose + Sphingosine (R13179, EC 3.2.1.46). Catalysed by galactosylceramidase: GALC.
Glucosylceramide => N-Acylsphingosine. Glucosylceramide + H2O <=> D-Glucose + N-Acylsphingosine (R01498, EC 3.2.1.45). Catalysed by glucosylceramidase: GBA1 (101366488); non-lysosomal glucosylceramidase: GBA2 (101383515).
Lactosylceramide => Glucosylceramide. Lactosylceramide + H2O <=> Glucosylceramide + D-Galactose (R03355, EC 3.2.1.23). Catalysed by beta-galactosidase: GLB1 (101367677).
Lactosylceramide => Lactosylceramide sulfate. 3'-Phosphoadenylyl sulfate + Lactosylceramide <=> Adenosine 3',5'-bisphosphate + Lactosylceramide sulfate (R12960, EC 2.8.2.11). Catalysed by galactosylceramide sulfotransferase: GAL3ST1.
Lactosylceramide sulfate => Lactosylceramide. Lactosylceramide sulfate + H2O <=> Lactosylceramide + Sulfate (R12961, EC 3.1.6.8). Catalysed by arylsulfatase A: ARSA.
Lactosylceramide sulfate => Gangliotriaosylceramide-II3 sulfate. UDP-N-acetyl-D-galactosamine + Lactosylceramide sulfate <=> UDP + Gangliotriaosylceramide-II3 sulfate (R12962, EC 2.4.1.92). Catalysed by (N-Acetylneuraminyl)-galactosylglucosylceramide N-acetylgalactosaminyltransferase: B4GALNT1 (101384792).
Gangliotriaosylceramide-II3 sulfate => Lactosylceramide sulfate. Gangliotriaosylceramide-II3 sulfate + H2O <=> Lactosylceramide sulfate + N-Acetyl-D-galactosamine (R12963, EC 3.2.1.52). Catalysed by hexosaminidase: HEXB (101372553), HEXA (101380281).
Sphingosine 1-phosphate => Sphingosine. Sphingosine 1-phosphate + H2O <=> Sphingosine + Orthophosphate (R06521, EC 3.1.3.4). Catalysed by phospholipid phosphatase: PLPP1, PLPP3, PLPP2; sphingosine-1-phosphate phosphatase 1: SGPP1; sphingosine-1-phosphate phosphotase 2: SGPP2.
GM4 => Galactosylceramide. Galactosylceramide + N-Acetylneuraminate <=> GM4 + H2O (R04018, EC 3.2.1.18). Catalysed by sialidase-1: NEU1 (101376694); sialidase-2/3/4: NEU4 (101368973), NEU3 (101381777), NEU2 (101385967).
Globoside => alpha-D-Galactosyl-(1->4)-beta-D-galactosyl-(1->4)-beta-D-glucosyl-(1<->1)-ceramide. alpha-D-Galactosyl-(1->4)-beta-D-galactosyl-(1->4)-beta-D-glucosyl-(1<->1)-ceramide + N-Acetyl-D-galactosamine <=> Globoside + H2O (R04184, EC 3.2.1.52). Catalysed by hexosaminidase: HEXB, HEXA.
alpha-D-Galactosyl-(1->4)-beta-D-galactosyl-(1->4)-beta-D-glucosyl-(1<->1)-ceramide => Lactosylceramide. alpha-D-Galactosyl-(1->4)-beta-D-galactosyl-(1->4)-beta-D-glucosyl-(1<->1)-ceramide + H2O <=> D-Galactose + Lactosylceramide (R03618, EC 3.2.1.22). Catalysed by alpha-galactosidase: GLA.
D-Galactosyl-N-acetyl-D-galactosaminyl-(N-acetylneuraminyl)-D-galactosyl-D-glucosylceramide => N-Acetyl-D-galactosaminyl-(N-acetylneuraminyl)-D-galactosyl-D-glucosylceramide. D-Galactosyl-N-acetyl-D-galactosaminyl-(N-acetylneuraminyl)-D-galactosyl-D-glucosylceramide + H2O <=> N-Acetyl-D-galactosaminyl-(N-acetylneuraminyl)-D-galactosyl-D-glucosylceramide + D-Galactose (R04633, EC 3.2.1.23). Catalysed by beta-galactosidase: GLB1.
N-Acetyl-D-galactosaminyl-(N-acetylneuraminyl)-D-galactosyl-D-glucosylceramide => GM3. N-Acetyl-D-galactosaminyl-(N-acetylneuraminyl)-D-galactosyl-D-glucosylceramide + H2O <=> GM3 + N-Acetyl-D-galactosamine (R04586, EC 3.2.1.52). Catalysed by hexosaminidase: HEXB, HEXA.
GM3 => Lactosylceramide. Lactosylceramide + N-Acetylneuraminate <=> GM3 + H2O (R03491, EC 3.2.1.18). Catalysed by sialidase-1: NEU1; sialidase-2/3/4: NEU4, NEU3, NEU2.
GA1 => GA2. GA1 + H2O <=> GA2 + D-Galactose (R05112, EC 3.2.1.23). Catalysed by beta-galactosidase: GLB1.
GA2 => Lactosylceramide. GA2 + H2O <=> Lactosylceramide + N-Acetyl-D-galactosamine (R03492, EC 3.2.1.52). Catalysed by hexosaminidase: HEXB, HEXA.
D-Glucosylsphingosine => Sphingosine. D-Glucosylsphingosine + H2O <=> D-Glucose + Sphingosine (R13178, EC 3.2.1.45). Catalysed by glucosylceramidase: GBA1; non-lysosomal glucosylceramidase: GBA2.

Other genes on the map
PSAP (101370373): prosaposin isoform X1 [K12382]
GM2A (101382044): LOW QUALITY PROTEIN: ganglioside GM2 activator [K12383]

Modules complete in this genome
Lactosylceramide biosynthesis (M00066)
Sphingosine biosynthesis (M00099)
Sulfoglycolipids biosynthesis, ceramide/1-alkyl-2-acylglycerol => sulfatide/seminolipid (M00067)
Ceramide biosynthesis (M00094)
